Spermidine biosynthesis in Marinitoga hydrogenitolerans DSM 16785

Class: Amine and polyamine biosynthesis. Proteins placed by automatic annotation (unreviewed entries).

Sub-pathway: spermidine from putrescine
Step 1 of 1: spermidine synthase (EC 2.5.1.16). Genes: speE (SAMN02745164_00281, A0A1M4SWJ9)
  S-adenosyl 3-(methylsulfanyl)propylamine + putrescine = S-methyl-5'-thioadenosine + spermidine + H(+) [RHEA:12721]
